# Coenzyme metabolism > tetrahydrofolate metabolism > tetrahydrofolate (THF) interconversions

Organism: Allium sativum
Source: MapMan bin assignment (PLAZA 5.0)

Coenzyme metabolism > tetrahydrofolate metabolism > tetrahydrofolate (THF) interconversions > 10-formyl-THF synthetase (3):
Asa8G02132, Asa8G02133, Asa6G05817

Coenzyme metabolism > tetrahydrofolate metabolism > tetrahydrofolate (THF) interconversions > bifunctional 5,10-methylene-THF dehydrogenase and 5,10-methenyl-THF cyclohydrolase (5):
Asa3G02439 Asa4G03567 Asa6G06351 Asa7G05852 Asa8G03225

Coenzyme metabolism > tetrahydrofolate metabolism > tetrahydrofolate (THF) interconversions > 5,10-methenyl-THF synthetase (1):
- Asa8G04631

Coenzyme metabolism > tetrahydrofolate metabolism > tetrahydrofolate (THF) interconversions > 5,10-methylene-THF reductase (1):
- Asa3G03594

Coenzyme metabolism > tetrahydrofolate metabolism > tetrahydrofolate (THF) interconversions > 5-formyl-THF cycloligase (4):
- Asa4G01566
- Asa6G05124
- Asa6G05125
- Asa7G03829

Identifier: 7.5.7
Parent bin: Coenzyme metabolism > tetrahydrofolate metabolism
Child terms with annotated genes: Coenzyme metabolism > tetrahydrofolate metabolism > tetrahydrofolate (THF) interconversions > 10-formyl-THF synthetase (3); Coenzyme metabolism > tetrahydrofolate metabolism > tetrahydrofolate (THF) interconversions > bifunctional 5,10-methylene-THF dehydrogenase and 5,10-methenyl-THF cyclohydrolase (5); Coenzyme metabolism > tetrahydrofolate metabolism > tetrahydrofolate (THF) interconversions > 5,10-methenyl-THF synthetase (1); Coenzyme metabolism > tetrahydrofolate metabolism > tetrahydrofolate (THF) interconversions > 5,10-methylene-THF reductase (1); Coenzyme metabolism > tetrahydrofolate metabolism > tetrahydrofolate (THF) interconversions > 5-formyl-THF cycloligase (4)
